Organism: Mycobacterium [tuberculosis] TKK-01-0051. Proteins placed by automatic annotation (unreviewed entries).

Member: glycerol-3-phosphate dehydrogenase [NAD(P)(+)] (EC 1.1.1.94); glycerol-3-phosphate dehydrogenase (NAD(+)) (EC 1.1.1.8). Genes: gpsA (K875_01908, A0A051U645), gpsA (K875_01035, A0A051UHG3)
  sn-glycerol 3-phosphate + NAD(+) = dihydroxyacetone phosphate + NADH + H(+) [RHEA:11092]
  sn-glycerol 3-phosphate + NADP(+) = dihydroxyacetone phosphate + NADPH + H(+) [RHEA:11096]

Pathway: glycerophospholipid metabolism (membrane lipid metabolism) in Mycobacterium [tuberculosis] TKK-01-0051.
